FAD biosynthesis in Hyphomonas pacifica

Class: Cofactor biosynthesis. Proteins placed by automatic annotation (unreviewed entries).

Sub-pathway: FAD from FMN
Step 1 of 1: FAD synthase (EC 2.7.7.2); riboflavin kinase (EC 2.7.1.26). Genes: HY3_04230 (A0A062U029)
  FMN + ATP + H(+) = FAD + diphosphate [RHEA:17237]
  riboflavin + ATP = FMN + ADP + H(+) [RHEA:14357]
